Pathway: Mitophagy - animal - Macrobrachium rosenbergii (giant freshwater prawn)
KEGG pathway mrj04137
Organism: Macrobrachium rosenbergii (giant freshwater prawn) (Eukaryotes > Animals > other Arthropods > Crustaceans)
Derived from the reference map by orthology, which does not show that the pathway is active here.
Only part of this genome's gene assignments is listed here.
Class: Cellular Processes > Transport and catabolism

Mitochondria act as the energy powerhouse of the cell, and are essential for eukaryotic cells to grow and function normally. However, deleterious byproducts of oxidative phosphorylation process called reactive oxidative species (ROS) lead to mitochondrial dysfunction. If the damage is too excessive to be repaired, such mitochondria are selectively recognized and targeted for degradation by a specific mode of autophagy, termed mitophagy. The loss of the mitochondrial membrane potential can induce mitophagy, involving the kinase PINK1 and the E3 ligase Parkin. PINK1 serves as the sensor for the mitochondrial depolarization and recruits Parkin, followed by ubiquitin-dependent recruitment of mitophagy receptors. There are also several PINK1/Parkin-independent mitophagy pathways, in which a group of LIR-containing receptors are required in response to different stimuli. Mitophagy contributes to the maintenance of a healthy mitochondrial network and the prevention of programmed cell death.

## Interactions and regulation (reference wiring, genes placed by orthology)
* Key: -> activation, -| inhibition, => induced expression, =| repressed expression, --- binding, -+- dissociation, ..> indirect effect, -/- lost interaction, ... state change.
* 136830795 [AMFR] -> the complex of 136835279 [RP-L40e]/136849103 [UBB_C] + Marf group (Marf, Miro, zda, Tom70) (ubiquitination)
* Smurf -> the complex of 136835279 [RP-L40e]/136849103 [UBB_C] + Marf group (ubiquitination)
* 136844048 [MARCH5] -> the complex of 136835279 [RP-L40e]/136849103 [UBB_C] + Marf group (ubiquitination)
* the complex of Tom40 + Tom70 + 136846156 [TOM20] -> 136826621 [SIAH1]; ari-1; Atg6
* the complex of Tom40 + Tom70 + 136846156 [TOM20] -> park (phosphorylation)
* ari-1 -> the complex of 136835279 [RP-L40e]/136849103 [UBB_C] + Marf group (ubiquitination)
* 136826621 [SIAH1] -> the complex of 136835279 [RP-L40e]/136849103 [UBB_C] + Marf group (ubiquitination)
* park -> the complex of 136835279 [RP-L40e]/136849103 [UBB_C] + Marf group (ubiquitination)
* park -| Marf
* Marf --- Opa1
* HUWE1 -> the complex of 136835279 [RP-L40e]/136849103 [UBB_C] + Marf group (ubiquitination)
* 136850420 [MUL1] -> the complex of 136835279 [RP-L40e]/136849103 [UBB_C] + Marf group (ubiquitination)
* IKKepsilon -> 136844472 [OPTN] (phosphorylation)
* 136844472 [OPTN] --- Atg8a/136833854 [GABARAP]/136837207 [MAP1LC]
* Usp8/136843725 [USP8] -> park
* Usp30 -| Marf group
* Marf group --- 136844472 [OPTN]
* CkIIalpha/136843841 [CSNK2B] -| 136834423 [FUNDC1] (phosphorylation)
* 136834423 [FUNDC1] --- Atg8a/136833854 [GABARAP]/136837207 [MAP1LC]
* 136833351 [SRC] -| 136834423 [FUNDC1] (phosphorylation)
* 136842640 [EIF2AK3] -> eIF2alpha (phosphorylation)
* bsk -> 136840143 [JUN] (phosphorylation)
* zda --- Atg8a/136833854 [GABARAP]/136837207 [MAP1LC]
* 136850420 [MUL1] --- Atg8a/136833854 [GABARAP]/136837207 [MAP1LC]
* 136843090 [SAM50] --- Atg8a/136833854 [GABARAP]/136837207 [MAP1LC]
* Phb2 --- Atg8a/136833854 [GABARAP]/136837207 [MAP1LC]
* 136854658 [MTX] --- Atg8a/136833854 [GABARAP]/136837207 [MAP1LC]
* the complex of Mon1 + Ccz1 -> Rab7
* park -> Mitf (indirect effect)
* Fis1 -> Tbc1d15-17
* Tbc1d15-17 -> Rab7

## Genes
* 136835279: ubiquitin-large subunit ribosomal protein L40e [K02927]
* CkIIalpha (136843846): (RefSeq) casein kinase II subunit alpha isoform X1 [K03097; EC 2.7.11.1]
* 136843841: casein kinase II subunit beta [K03115]
* eIF2alpha (136850803): translation initiation factor 2 subunit 1 [K03237]
* bsk (136841654): (RefSeq) stress-activated protein kinase JNK isoform X1 [K04440; EC 2.7.11.24]
* 136840143: transcription factor AP-1 [K04448]
* 136826621: E3 ubiquitin-protein ligase Siah1-like isoform X1 [K04506; EC 2.3.2.27]
* park (136851953): (RefSeq) E3 ubiquitin-protein ligase parkin [K04556; EC 2.3.2.31]
* 136850202: Bcl-2-like 1 (apoptosis regulator Bcl-X) [K04570]
* Smurf (136847065): (RefSeq) E3 ubiquitin-protein ligase SMURF2 isoform X1 [K04678; EC 2.3.2.26]
* IKKepsilon (136839588): (RefSeq) inhibitor of nuclear factor kappa-B kinase subunit epsilon isoform X1 [K05410; EC 2.7.11.10]
* 136833351: tyrosine-protein kinase fyna-like [K05704; EC 2.7.10.2]
* Marf (136839961): mitofusin 2 [K06030; EC 3.6.5.-]
* 136843090: outer membrane protein insertion porin family [K07277]
* Ras64B (136834969): Ras-related protein R-Ras2 [K07830]
* 136837728: Ras-related protein M-Ras [K07831]
* Miro (136842920): mitochondrial Rho GTPase 1 [K07870; EC 3.6.5.-]
* Rab7 (136847354): (RefSeq) ras-related protein Rab-7a [K07897; EC 3.6.5.2]
* Atg6 (136856309): beclin [K08334]
* Atg8a (136829758): GABA(A) receptor-associated protein [K08341]
* 136833854: GABA(A) receptor-associated protein [K08341]
* 136849103: ubiquitin B/C [K08770]
* 136842640: eukaryotic translation initiation factor 2-alpha kinase-like [K08860; EC 2.7.11.1]
* foxo (136843874): forkhead box protein O3 [K09408]
* Mitf (136840191): microphthalmia-associated transcription factor [K09455]
* zda (136844486): (RefSeq) peptidyl-prolyl cis-trans isomerase FKBP8 [K09574; EC 5.2.1.8]
* 136837207: microtubule-associated proteins 1A/1B light chain 3A-like [K10435]
* HUWE1 (136846697): (RefSeq) E3 ubiquitin-protein ligase HUWE1 isoform X1 [K10592; EC 2.3.2.26]
* 136830795: E3 ubiquitin-protein ligase AMFR-like [K10636; EC 2.3.2.36]
* 136844048: E3 ubiquitin-protein ligase MARCHF5-like [K10660; EC 2.3.2.27]
* Tom40 (136852901): mitochondrial import receptor subunit TOM40 [K11518]
* 136843725: ubiquitin carboxyl-terminal hydrolase 8-like [K11839; EC 3.4.19.12]
* Usp8 (136844491): (RefSeq) ubiquitin carboxyl-terminal hydrolase 50 [K11839; EC 3.4.19.12]
* Usp30 (136843224): (RefSeq) ubiquitin carboxyl-terminal hydrolase 30 homolog isoform X1 [K11851; EC 3.4.19.12]
* ari-1 (136832491): (RefSeq) E3 ubiquitin-protein ligase arih1 [K11968; EC 2.3.2.31]
* TER94 (136845990): transitional endoplasmic reticulum ATPase [K13525]
* 136850420: LOW QUALITY PROTEIN: mitochondrial E3 ubiquitin protein ligase 1-like [K15688; EC 2.3.2.27]
* Opa1 (136847615): (RefSeq) LOW QUALITY PROTEIN: dynamin-like GTPase OPA1, mitochondrial [K17079; EC 3.6.5.5]
* Phb2 (136855815): prohibitin 2 [K17081]
* Tom70 (136840900): mitochondrial import receptor subunit TOM70 [K17768]
* 136846156: mitochondrial import receptor subunit TOM20 [K17770]
* 136854658: metaxin-1 isoform X1 [K17776]
* Atg9 (136851266): autophagy-related protein 9 [K17907]
* Fis1 (136832486): mitochondrial fission 1 protein [K17969]
* 136834423: FUN14 domain-containing protein 1 [K17986]
* 136844472: optineurin [K19946]
* Rabex-5 (136849169): Rab5 GDP/GTP exchange factor [K20131]
* Tbc1d15-17 (136834734): TBC1 domain family member 15 [K20168]
* Mon1 (136856404): vacuolar fusion protein MON1 [K20195]
* Ccz1 (136826059): vacuolar fusion protein CCZ1, animal type [K27045]
